L-serine biosynthesis in Pseudarcicella hirudinis

Class: Amino-acid biosynthesis. Proteins placed by automatic annotation (unreviewed entries).

Sub-pathway: L-serine from 3-phospho-D-glycerate
Step 1 of 3: phosphoglycerate dehydrogenase (EC 1.1.1.95); 2-oxoglutarate reductase (EC 1.1.1.399). Genes: SAMN04515674_10255 (A0A1I5NPK2)
  (2R)-3-phosphoglycerate + NAD(+) = 3-phosphooxypyruvate + NADH + H(+) [RHEA:12641]
  (R)-2-hydroxyglutarate + NAD(+) = 2-oxoglutarate + NADH + H(+) [RHEA:49612]
Step 2 of 3: phosphoserine transaminase (EC 2.6.1.52). Genes: SAMN04515674_10258 (A0A1I5NRH0), SAMN04515674_11888 (A0A1I5YFB6)
  O-phospho-L-serine + 2-oxoglutarate = 3-phosphooxypyruvate + L-glutamate [RHEA:14329]
  4-(phosphooxy)-L-threonine + 2-oxoglutarate = (R)-3-hydroxy-2-oxo-4-phosphooxybutanoate + L-glutamate [RHEA:16573]
